A KEGG organism pathway
Organism: Aliinostoc sp. HNIBRCY26 (Prokaryotes > Bacteria > Cyanobacteriota > Aliinostoc)
Projected from a reference pathway through KEGG orthologs, so not all of it need apply to this organism.
Only part of this genome's gene assignments is listed here.

## Reaction sequence 1 (genes listed for only part of it)
1) Pyruvate + Thiamin diphosphate => 2-(alpha-Hydroxyethyl)thiamine diphosphate. Reaction R00014.
2) 2-(alpha-Hydroxyethyl)thiamine diphosphate + Enzyme N6-(lipoyl)lysine => [Dihydrolipoyllysine-residue acetyltransferase] S-acetyldihydrolipoyllysine + Thiamin diphosphate. Reaction R03270.
3) [Dihydrolipoyllysine-residue acetyltransferase] S-acetyldihydrolipoyllysine <=> Acetyl-CoA + Enzyme N6-(dihydrolipoyl)lysine. Reaction R02569.
* Alternative to steps 1-3: Pyruvate => Acetyl-CoA. Pyruvate + CoA + NAD+ <=> Acetyl-CoA + CO2 + NADH + H+ (R00209, EC 1.2.1.104). Catalysed by dihydrolipoyl dehydrogenase: lpdA (ACQFX9_12925). Alternatively: 2 Reduced ferredoxin + Acetyl-CoA + CO2 + 2 H+ <=> 2 Oxidized ferredoxin + Pyruvate + CoA (R01196, EC 1.2.7.1). Catalysed by pyruvate-ferredoxin/flavodoxin oxidoreductase: nifJ (ACQFX9_18005), nifJ (ACQFX9_27490). Alternatively: Pyruvate + CoA + Oxidized flavodoxin <=> Acetyl-CoA + CO2 + Reduced flavodoxin (R10866, EC 1.2.8.1). Catalysed by pyruvate-ferredoxin/flavodoxin oxidoreductase: nifJ.
4) Enzyme N6-(dihydrolipoyl)lysine <=> Enzyme N6-(lipoyl)lysine. Enzyme N6-(dihydrolipoyl)lysine + NAD+ <=> Enzyme N6-(lipoyl)lysine + NADH + H+ (R07618, EC 1.8.1.4). Catalysed by dihydrolipoyl dehydrogenase: lpdA.

## Further reactions
* Phosphoenolpyruvate => Oxaloacetate. Orthophosphate + Oxaloacetate <=> H2O + Phosphoenolpyruvate + CO2 (R00345, EC 4.1.1.31). Catalysed by phosphoenolpyruvate carboxylase: ppc (ACQFX9_08525).
* Pyruvate <=> Phosphoenolpyruvate. ATP + Pyruvate + H2O <=> AMP + Phosphoenolpyruvate + Orthophosphate (R00199, EC 2.7.9.2). Catalysed by pyruvate, water dikinase: ppsA (ACQFX9_17955).
* Acetate <=> Acetyl adenylate. ATP + Acetate <=> Diphosphate + Acetyl adenylate (R00316, EC 6.2.1.1). Catalysed by acetyl-CoA synthetase: acs (ACQFX9_04630).
* Acetyl adenylate <=> Acetyl-CoA. Acetyl adenylate + CoA <=> AMP + Acetyl-CoA (R00236, EC 6.2.1.1). Catalysed by acetyl-CoA synthetase: acs.
* Acetyl-CoA => (R)-2-Hydroxybutane-1,2,4-tricarboxylate. Acetyl-CoA + H2O + 2-Oxoglutarate <=> (R)-2-Hydroxybutane-1,2,4-tricarboxylate + CoA (R00271, EC 2.3.3.14). Catalysed by homocitrate synthase NifV: nifV (ACQFX9_11525), nifV (ACQFX9_21825), nifV (ACQFX9_29835).
* Acetyl-CoA => Malonyl-CoA. ATP + Acetyl-CoA + HCO3- <=> ADP + Orthophosphate + Malonyl-CoA (R00742, EC 6.4.1.2). Catalysed by acetyl-CoA carboxylase, biotin carboxylase subunit: accC (ACQFX9_24790); acetyl-CoA carboxylase carboxyl transferase subunit beta: accD (ACQFX9_07350).
* (R)-S-Lactoylglutathione => (R)-Lactate. (R)-S-Lactoylglutathione + H2O <=> Glutathione + (R)-Lactate (R01736, EC 3.1.2.6). Catalysed by hydroxyacylglutathione hydrolase: gloB (ACQFX9_10255).
* (R)-S-Lactoylglutathione <=> Methylglyoxal. (R)-S-Lactoylglutathione <=> Glutathione + Methylglyoxal (R02530, EC 4.4.1.5). Catalysed by lactoylglutathione lyase: gloA (ACQFX9_02980).

Name of this pathway: Pyruvate metabolism - Aliinostoc sp. HNIBRCY26
KEGG pathway alih00620
Class: Metabolism > Carbohydrate metabolism

## Modules complete in this genome
* Pyruvate oxidation, pyruvate => acetyl-CoA (M00307)
